# Chromatin organisation > post-translational histone modification > histone deacetylation > HD1 histone deacetylase family > class-I histone deacetylase activities > histone deacetylase (HDA8)

Organism: Zostera marina
Source: MapMan bin assignment (PLAZA 5.0)

Genes assigned to this bin (3):
- Zosma01g01880
- Zosma06g10000
- Zosma06g18840

Identifier: 12.3.2.1.1.3
Parent bin: Chromatin organisation > post-translational histone modification > histone deacetylation > HD1 histone deacetylase family > class-I histone deacetylase activities
